MapMan bin: Polyamine metabolism > putrescine biosynthesis > plastidial/nuclear pathway > arginine decarboxylase
Species: Utricularia gibba
Database: MapMan bin assignment (PLAZA 5.0)
Identifier: 8.1.1.1
Parent bin: Polyamine metabolism > putrescine biosynthesis > plastidial/nuclear pathway

Genes assigned to this bin (2):
- unitig_0.g48
- unitig_60.g25437
